Pathway: Carotenoid biosynthesis - Paracoccus jeotgali
KEGG pathway paru00906
Organism: Paracoccus jeotgali (Prokaryotes > Bacteria > Alphaproteobacteria > Paracoccus)
Projected from a reference pathway through KEGG orthologs, so not all of it need apply to this organism.
Class: Metabolism > Metabolism of terpenoids and polyketides

[Reactions]
  Geranylgeranyl diphosphate => Prephytoene diphosphate. 2 Geranylgeranyl diphosphate <=> Diphosphate + Prephytoene diphosphate (R02065, EC 2.5.1.32). Catalysed by 15-cis-phytoene synthase: CYR75_05395.
  Prephytoene diphosphate => 15-cis-Phytoene. Prephytoene diphosphate <=> Diphosphate + 15-cis-Phytoene (R04218, EC 2.5.1.32). Catalysed by 15-cis-phytoene synthase: CYR75_05395.
  Prephytoene diphosphate => 15-cis-Phytoene. Prephytoene diphosphate <=> all-trans-Phytoene + Diphosphate (R07270, EC 2.5.1.32). Catalysed by 15-cis-phytoene synthase: CYR75_05395.
